Organism: Cicer arietinum

Inferred computationally, by protein orthology, from the curated rice pathway; names of forms and residue numbers follow that pathway's proteins.

Steps, following the curated links (steps without a link are placed after those that make their inputs):

(1) Tryptophan aminotransferase
Reaction: 2OG + L-Trp -> L-Glu + indole-3-pyruvate
Takes place in: cytosol
Enzyme or catalyst: Homologues of Tryptophan aminotransferase (LOC_OS05G07720.1), L-tryptophan:2-oxoglutarate transaminase activity (EC 2.6.1.27)
Where:
  2OG = 2-oxoglutarate(2-)
  L-Trp = L-tryptophan zwitterion
  L-Glu = L-glutamate(1-)
  indole-3-pyruvate = 3-(indol-3-yl)pyruvic acid
  Homologues of Tryptophan aminotransferase (LOC_OS05G07720.1) = any of Ca_18144, Ca_07464
Leads to: step 2

(2) Indole-3-pyruvate decarboxylase
Reaction: indole-3-pyruvate -> CO2 + indole acetaldehyde
Takes place in: cytosol
Enzyme or catalyst: Indole-3-pyruvic acid decarboxylase, indolepyruvate decarboxylase activity (EC 4.1.1.74)
Where:
  indole acetaldehyde = indol-3-ylacetaldehyde
  Indole-3-pyruvic acid decarboxylase = any of Homologues of Indole-3-pyruvic acid decarboxylase (LOC_OS07G49250.1), Homologues of tartronate-semialdehyde synthase
  Homologues of Indole-3-pyruvic acid decarboxylase (LOC_OS07G49250.1) = any of Ca_00147, Ca_09395, Ca_00374, Ca_00148
  Homologues of tartronate-semialdehyde synthase = any of Ca_00147, Ca_09395, Ca_00374, Ca_00148
Leads to: step 9

(3) indole-3-pyruvate+O2+NADPH+H+->indole-3-acetate+CO2+NADP++H2O
Reaction: indole-3-pyruvate + O2 + NADPH + H+ -> IAA + CO2 + NADP+ + H2O
Takes place in: cytosol
Where:
  IAA = indole-3-acetic acid

(4) L-tryptophan+NADPH+O2->indole-3-acetaldoxime+CO2+NADP++H2O
Reaction: L-Trp + NADPH + H+ + O2 -> indole-3-acetaldoxime + CO2 + NADP+ + H2O
Takes place in: cytosol
Enzyme or catalyst: Homologues of Tryptophan monooxygenase (LOC_OS04G08828.1), tryptophan N-monooxygenase activity (EC 1.14.14.156)
Where:
  indole-3-acetaldoxime = indol-3-ylacetaldehyde oxime
  Homologues of Tryptophan monooxygenase (LOC_OS04G08828.1) = any of Ca_09918, Ca_09908, Ca_09906
Leads to: step 5, step 9

(5) indole-3-acetaldoxime->indole-3-acetonitrile+H2O
Reaction: indole-3-acetaldoxime -> indole-3-acetonitrile + H2O
Takes place in: cytosol
Enzyme or catalyst: Homologues of Indole-3-acetaldoxime dehydratase (LOC_OS01G12740.1), indoleacetaldoxime dehydratase activity (EC 4.8.1.3)
Where:
  Homologues of Indole-3-acetaldoxime dehydratase (LOC_OS01G12740.1) = any of Ca_07437, Ca_06291
Leads to: step 6

(6) indole-3-acetonitrile+H2O->ammonia+indole-3-acetate
Reaction: indole-3-acetonitrile + H2O -> NH3 + IAA
Takes place in: cytosol
Enzyme or catalyst: Ca_15169, nitrilase activity (EC 3.5.5.1)

(7) Aromatic-L-amino-acid decarboxylase
Reaction: L-Trp -> CO2 + tryptamine
Takes place in: cytosol
Enzyme or catalyst: Homologues of Tryptophan decarboxylase (LOC_OS08G04560.1), aromatic-L-amino-acid decarboxylase activity (EC 4.1.1.28)
Where:
  Homologues of Tryptophan decarboxylase (LOC_OS08G04560.1) = any of Ca_17799, Ca_12273
Leads to: step 8, step 10
Leads on, in another pathway, to: Strictosidine synthase; tryptamine+NAD(P)H+H++O2->serotonin+NAD(P)++H2

(8) tryptamine+H2O+O2->ammonia+indole acetaldehyde+H2O2
Reaction: tryptamine + H2O + O2 -> NH3 + indole acetaldehyde + H2O2
Takes place in: cytosol
Enzyme or catalyst: Homologues of Amine oxidase, primary methylamine oxidase activity (EC 1.4.3.21)
Where:
  Homologues of Amine oxidase = any of Ca_04603, Ca_04604, Ca_06787
Leads to: step 9

(9) Indole-3-acetaldehyde oxidase
Reaction: indole acetaldehyde + O2 + H2O -> IAA + H2O2
Takes place in: cytosol
Enzyme or catalyst: Homologues of Indole-3-acetaldehyde oxidase (LOC_OS07G18120.1), indole-3-acetaldehyde oxidase activity (EC 1.2.3.7)
Where:
  Homologues of Indole-3-acetaldehyde oxidase (LOC_OS07G18120.1) = any of Ca_10259, Ca_10261

(10) tryptamine+O2+NADPH->N-hydroxyl-tryptamine+H2O+NADP+
Reaction: tryptamine + O2 + NADPH + H+ -> N-hydroxyl-tryptamine + H2O + NADP+
Takes place in: cytosol
Enzyme or catalyst: Homologues of YUCCA like (LOC_OS01G45760.1), oxidoreductase activity, acting on paired donors, with incorporation or reduction of molecular oxygen, NAD(P)H as one donor, and incorporation of one atom of oxygen (EC 1.14.13)
Where:
  Homologues of YUCCA like (LOC_OS01G45760.1) = any of Ca_07700, Ca_12290, Ca_12966, Ca_16561

Participating genes (23): Ca_00147, Ca_00148, Ca_00374, Ca_04603, Ca_04604, Ca_06291, Ca_06787, Ca_07437, Ca_07464, Ca_07700, Ca_09395, Ca_09906, Ca_09908, Ca_09918, Ca_10259, Ca_10261, Ca_12273, Ca_12290, Ca_12966, Ca_15169, Ca_16561, Ca_17799, Ca_18144

Pathway: IAA biosynthesis I
Plant Reactome R-CAR-1119486; GO: obsolete indoleacetic acid biosynthetic process via tryptophan (GO:0009848)

Part of: Hormone signaling, transport, and metabolism